Pyruvate metabolism in Lactobacillus salivarius ERR2221323
Subsystem of AGORA2 Lactobacillus salivarius ERR2221323, a genome-scale metabolic model of Lactobacillus salivarius ERR2221323, version 2.01. It holds 15 reactions and 21 genes.
Reactions are grouped by the subsystem they have in other AGORA2 strains.

1. acetaldehyde dehydrogenase (acetylating), EC 1.2.1.10
   Acetaldehyde + CoA + NAD+ <-> Acetyl-CoA + H+ + NADH  (cytoplasm)
   Genes: ERR2221323.contigs.RAST.CDS.331

2. Acetyl-CoA:carbon-dioxide ligase (ADP-forming), EC 6.4.1.2
   Acetyl-CoA + Carboxybiotin-carboxyl-carrier protein -> Holocarboxylase (biotin covalent bound to Lys residue of apoC) + Malonyl-CoA  (cytoplasm)
   Genes: ERR2221323.contigs.RAST.CDS.1301 and ERR2221323.contigs.RAST.CDS.1302

3. phosphotransacetylase, EC 2.3.1.8
   Acetyl-CoA + phosphate <-> Acetyl phosphate + CoA  (cytoplasm)
   Genes: ERR2221323.contigs.RAST.CDS.1477

4. acetate kinase, EC 2.7.2.1
   Acetate + ATP <-> Acetyl phosphate + ADP  (cytoplasm)
   Genes: ERR2221323.contigs.RAST.CDS.191 or ERR2221323.contigs.RAST.CDS.1515

5. acylphosphatase (2), EC 3.6.1.7
   Acetyl phosphate + H2O -> Acetate + H+ + phosphate  (cytoplasm)
   Genes: ERR2221323.contigs.RAST.CDS.1239

6. alcohol dehydrogenase (glycerol), EC 1.1.1.1
   D-Glyceraldehyde + H+ + NADH <-> Glycerol + NAD+  (cytoplasm)
   Genes: ERR2221323.contigs.RAST.CDS.1700 or ERR2221323.contigs.RAST.CDS.940 or ERR2221323.contigs.RAST.CDS.331

7. Dihydroxyacetone phosphotransferase, EC 2.7.1.121
   glycerone + Phosphoenolpyruvate -> Dihydroxyacetone phosphate + Pyruvate  (cytoplasm)
   Genes: ERR2221323.contigs.RAST.CDS.1624 or ERR2221323.contigs.RAST.CDS.1624 or ERR2221323.contigs.RAST.CDS.1625 or ERR2221323.contigs.RAST.CDS.1626

8. D-Lactate Dehydrogenase, EC 1.1.1.28
   D-lactate + NAD+ <-> H+ + NADH + Pyruvate  (cytoplasm)
   Genes: ERR2221323.contigs.RAST.CDS.539 or ERR2221323.contigs.RAST.CDS.318

9. pyruvate formate lyase, EC 2.3.1.54
   CoA + Pyruvate -> Acetyl-CoA + Formate  (cytoplasm)
   Genes: ERR2221323.contigs.RAST.CDS.297 or ERR2221323.contigs.RAST.CDS.296

10. pyruvate oxidase, EC 1.2.3.3
   H+ + O2 + phosphate + Pyruvate -> Acetyl phosphate + CO2 + Hydrogen peroxide  (cytoplasm)
   Genes: ERR2221323.contigs.RAST.CDS.710 or ERR2221323.contigs.RAST.CDS.1123

11. D-Lactate dehydrogenase irreversible, EC 1.1.2.4, 1.1.2.5
   2 Ferricytochrome c + D-lactate -> 2 Ferrocytochrome C + 2 H+ + Pyruvate  (cytoplasm)
   Genes: ERR2221323.contigs.RAST.CDS.318 or ERR2221323.contigs.RAST.CDS.539

12. D-lactate dehydrogenase, EC 1.1.2.4
   D-lactate + Ubiquinone-8 -> Pyruvate + Ubiquinol-8  (cytoplasm)
   Genes: ERR2221323.contigs.RAST.CDS.318 or ERR2221323.contigs.RAST.CDS.539

13. L-Lactate dehydrogenase, irreversible
   2 Ferricytochrome c + L-lactate -> 2 Ferrocytochrome C + 2 H+ + Pyruvate  (cytoplasm)
   Genes: ERR2221323.contigs.RAST.CDS.1133 or ERR2221323.contigs.RAST.CDS.609 or ERR2221323.contigs.RAST.CDS.1748

14. L-Lactate dehydrogenase (ubiquinone), EC 1.1.2.3
   L-lactate + Ubiquinone-8 -> Pyruvate + Ubiquinol-8  (cytoplasm)
   Genes: ERR2221323.contigs.RAST.CDS.609 or ERR2221323.contigs.RAST.CDS.1748 or ERR2221323.contigs.RAST.CDS.1133

15. L-Lactate dehydrogenase (menaquinone), EC 1.1.2.3
   L-lactate + Menaquinone 8 -> Menaquinol 8 + Pyruvate  (cytoplasm)
   Genes: ERR2221323.contigs.RAST.CDS.1133 or ERR2221323.contigs.RAST.CDS.1748 or ERR2221323.contigs.RAST.CDS.609

Genes: ERR2221323.contigs.RAST.CDS.331, ERR2221323.contigs.RAST.CDS.1301, ERR2221323.contigs.RAST.CDS.1302, ERR2221323.contigs.RAST.CDS.191, ERR2221323.contigs.RAST.CDS.1515, ERR2221323.contigs.RAST.CDS.1239, ERR2221323.contigs.RAST.CDS.1700, ERR2221323.contigs.RAST.CDS.940, ERR2221323.contigs.RAST.CDS.1624, ERR2221323.contigs.RAST.CDS.1625, ERR2221323.contigs.RAST.CDS.1626, ERR2221323.contigs.RAST.CDS.318, ERR2221323.contigs.RAST.CDS.539, ERR2221323.contigs.RAST.CDS.1133, ERR2221323.contigs.RAST.CDS.609, ERR2221323.contigs.RAST.CDS.1748, ERR2221323.contigs.RAST.CDS.297, ERR2221323.contigs.RAST.CDS.296, ERR2221323.contigs.RAST.CDS.1477, ERR2221323.contigs.RAST.CDS.710, ERR2221323.contigs.RAST.CDS.1123